A KEGG organism pathway
Organism: Aquirufa lenticrescens (Prokaryotes > Bacteria > Bacteroidota > Aquirufa)
The steps and any description are KEGG's general ones. This genome's genes are matched to them by orthology.

Interactions and regulation (reference wiring, genes placed by orthology)
- G9X62_10190 [iscS]/G9X62_03225 [iscS]/G9X62_03675 [iscS] activates G9X62_02270 [moeB].

Genes
- G9X62_10190: cysteine desulfurase [K04487; EC 2.8.1.7]
- G9X62_03225: cysteine desulfurase [K04487; EC 2.8.1.7]
- G9X62_03675: cysteine desulfurase [K04487; EC 2.8.1.7]
- mnmA (G9X62_00320): tRNA 2-thiouridine(34) synthase MnmA [K00566; EC 2.8.1.13]
- G9X62_01635: molybdenum cofactor biosynthesis protein MoaE [K03635; EC 2.8.1.12]
- moaA (G9X62_07090): GTP 3',8-cyclase MoaA [K03639; EC 4.1.99.22]
- G9X62_02270: HesA/MoeB/ThiF family protein [K21029; EC 2.7.7.80]
- moaC (G9X62_08520): cyclic pyranopterin monophosphate synthase MoaC [K03637; EC 4.6.1.17]
- mog (G9X62_03720): molybdopterin adenylyltransferase [K03831; EC 2.7.7.75]

Name of this pathway: Sulfur relay system - Aquirufa lenticrescens
KEGG pathway alen04122
Class: Genetic Information Processing > Folding, sorting and degradation

Ubiquitin and ubiquitin-like proteins (Ubls) are signalling messengers that control many cellular functions, such as cell proliferation, apoptosis, and DNA repair. It is suggested that Ub-protein modification evolved from prokaryotic sulfurtransfer systems. Molybdenum cofactor (Moco) and thiamin are sulfur-containing cofactors whose biosynthesis includes a key sulfur transfer step that uses unique sulfur carrier proteins, MoaD and ThiS. Ubiquitin, MoaD, and ThiS are all structurally related proteins whose C-termini are activated through adenylation by homologous E1-like enzymes. s2T biosynthesis may share similar chemistry with Moco and thiamin synthesis. In Saccharomyces cerevisiae, Urm1 and Uba4 function as part of a ubl protein conjugation system, though they have sequence homology to bacterial sulfur-transfer enzymes and the ability to function in sulfur transfer.
